Organism: Takifugu bimaculatus. Proteins placed by automatic annotation (unreviewed entries).

Other members. Genes: fugu_002264 (A0A4Z2BQT6)

Pathway: protein lipoylation via exogenous pathway (protein modification) in Takifugu bimaculatus.
